A KEGG organism pathway
Organism: Gottfriedia acidiceleris (Prokaryotes > Bacteria > Bacilli > Gottfriedia)
Projected from a reference pathway through KEGG orthologs, so not all of it need apply to this organism.

## Genes
* mutS (MY490_14275): DNA mismatch repair protein MutS [K03555]
* MY490_01545: endonuclease MutS2 [K07456]
* MY490_04800: endonuclease MutS2 [K07456]
* mutL (MY490_14270): DNA mismatch repair endonuclease MutL [K03572]
* pcrA (MY490_01685): DNA helicase PcrA [K03657; EC 5.6.2.4]
* MY490_11055: UvrD-helicase domain-containing protein [K03657; EC 5.6.2.4]
* MY490_16690: ATP-dependent helicase [K03657; EC 5.6.2.4]
* MY490_21775: UvrD-helicase domain-containing protein [K03657; EC 5.6.2.4]
* xseA (MY490_07850): exodeoxyribonuclease VII large subunit [K03601; EC 3.1.11.6]
* xseB (MY490_07855): exodeoxyribonuclease VII small subunit [K03602; EC 3.1.11.6]
* recJ (MY490_05500): single-stranded-DNA-specific exonuclease RecJ [K07462; EC 3.1.-.-]
* MY490_10090: DHH family phosphoesterase [K07462; EC 3.1.-.-]
* MY490_09570: single-stranded DNA-binding protein [K03111]
* ssb (MY490_21950): single-stranded DNA-binding protein [K03111]
* dnaE (MY490_04515): DNA polymerase III subunit alpha [K02337; EC 2.7.7.7]
* MY490_14525: PolC-type DNA polymerase III [K03763; EC 2.7.7.7]
* dnaN (MY490_00010): DNA polymerase III subunit beta [K02338; EC 2.7.7.7]
* dnaX (MY490_00145): DNA polymerase III subunit gamma/tau [K02343; EC 2.7.7.7]
* holA (MY490_05830): DNA polymerase III subunit delta [K02340; EC 2.7.7.7]
* holB (MY490_00210): DNA polymerase III subunit delta' [K02341; EC 2.7.7.7]
* MY490_10235: 3'-5' exonuclease [K02342; EC 2.7.7.7]
* ligA (MY490_01690): NAD-dependent DNA ligase LigA [K01972; EC 6.5.1.2]

This pathway is Mismatch repair - Gottfriedia acidiceleris.
KEGG pathway gaj03430
Class: Genetic Information Processing > Replication and repair

DNA mismatch repair (MMR) is a highly conserved biological pathway that plays a key role in maintaining genomic stability. MMR corrects DNA mismatches generated during DNA replication, thereby preventing mutations from becoming permanent in dividing cells. MMR also suppresses homologous recombination and was recently shown to play a role in DNA damage signaling. Defects in MMR are associated with genome-wide instability, predisposition to certain types of cancer including HNPCC, resistance to certain chemotherapeutic agents, and abnormalities in meiosis and sterility in mammalian systems. The Escherichia coli MMR pathway has been extensively studied and is well characterized. In E. coli, the mismatch-activated MutS-MutL-ATP complex licenses MutH to incise the nearest unmethylated GATC sequence. UvrD and an exonuclease generate a gap. This gap is filled by pol III and DNA ligase. The GATC sites are then methylated by Dam. Several human MMR proteins have been identified based on their homology to E. coli MMR proteins. These include human homologs of MutS and MutL. Although E. coli MutS and MutL proteins are homodimers, human MutS and MutL homologs are heterodimers. The role of hemimethylated dGATC sites as a signal for strand discrimination is not conserved from E. coli to human. Human MMR is presumed to be nick-directed in vivo, and is thought to discriminate daughter and template strands using a strand-specific nick.
